RNA processing > organelle machinery > pre-mRNA splicing > plastidial RNA splicing > group-II intron splicing > splicing factor (PBF2)
Magnolia biondii, MapMan bin assignment (PLAZA 5.0)

Identifier: 16.11.4.1.1.12
Parent bin: RNA processing > organelle machinery > pre-mRNA splicing > plastidial RNA splicing > group-II intron splicing

Genes assigned to this bin (2):
- MBI07_g06195_MAGBIO
- MBI13_g34303_MAGBIO
